Glycerol degradation via glycerol kinase pathway in Janibacter melonis

Class: Polyol metabolism. Proteins placed by automatic annotation (unreviewed entries).

Sub-pathway: sn-glycerol 3-phosphate from glycerol
Step 1 of 1: glycerol kinase (EC 2.7.1.30). Genes: glpK (AWH69_08460, A0A176QEA7)
  glycerol + ATP = sn-glycerol 3-phosphate + ADP + H(+) [RHEA:21644]
